Chorismate biosynthesis in Methanosphaera cuniculi

Class: Metabolic intermediate biosynthesis. Proteins placed by automatic annotation (unreviewed entries).

Sub-pathway: chorismate from D-erythrose 4-phosphate and phosphoenolpyruvate
Step 3 of 7: 3-dehydroquinate dehydratase (EC 4.2.1.10). Genes: aroD (ASJ82_05035, A0A2A2HFJ3)
  3-dehydroquinate = 3-dehydroshikimate + H2O [RHEA:21096]
Step 4 of 7: shikimate dehydrogenase (NADP(+)) (EC 1.1.1.25). Genes: aroE (ASJ82_00890, A0A2A2HE05)
  shikimate + NADP(+) = 3-dehydroshikimate + NADPH + H(+) [RHEA:17737]
Step 5 of 7: shikimate kinase (EC 2.7.1.71). Genes: aroK (ASJ82_00505, A0A2A2HD41)
  shikimate + ATP = 3-phosphoshikimate + ADP + H(+) [RHEA:13121]
Step 6 of 7: 3-phosphoshikimate 1-carboxyvinyltransferase (EC 2.5.1.19). Genes: aroA (ASJ82_07030, A0A2A2HBY0)
  3-phosphoshikimate + phosphoenolpyruvate = 5-O-(1-carboxyvinyl)-3-phosphoshikimate + phosphate [RHEA:21256]
Step 7 of 7: chorismate synthase (EC 4.2.3.5). Genes: aroC (ASJ82_05025, A0A2A2HEW4)
  5-O-(1-carboxyvinyl)-3-phosphoshikimate = chorismate + phosphate [RHEA:21020]
